Organism: Amborella trichopoda

Inferred computationally, by protein orthology, from the curated rice pathway; names of forms and residue numbers follow that pathway's proteins.

Steps in order:

Step 1. Anthranilate synthase
Inputs: L-Gln + chorismate
Outputs: L-Glu + PYR + anthranilate
Takes place in: chloroplast
Enzyme or catalyst: anthranilate synthase, anthranilate synthase activity (EC 4.1.3.27)
Where:
  L-Gln = L-glutamine zwitterion
  chorismate = chorismic acid
  L-Glu = L-glutamate(1-)
  PYR = pyruvate
  anthranilate = anthranilic acid
  anthranilate synthase = complex of ASA1, Homologues of anthranilate synthase beta-subunit 1 (Os04g0463500)
  Homologues of anthranilate synthase beta-subunit 1 (Os04g0463500) = any of LOC18425060, LOC18439193
Followed by: step 2

Step 2. Anthranilate phosphoribosyltransferase
Inputs: PRPP + anthranilate
Outputs: N-(5'-phosphoribosyl)-anthranilate + PPi
Takes place in: chloroplast
Enzyme or catalyst: anthranilate phosphoribosyltransferase, anthranilate phosphoribosyltransferase activity (EC 2.4.2.18)
Where:
  PRPP = 5-O-phosphono-alpha-D-ribofuranosyl diphosphate
  N-(5'-phosphoribosyl)-anthranilate = N-(5-phospho-beta-D-ribosyl)anthranilic acid
  anthranilate phosphoribosyltransferase = any of LOC18437358, LOC18430452
Followed by: step 3

Step 3. Phosphoribosylanthranilate isomerase
Inputs: N-(5'-phosphoribosyl)-anthranilate
Outputs: 1-(o-carboxyphenylamino)-1'-deoxyribulose-5'-phosphate
Takes place in: chloroplast
Enzyme or catalyst: LOC18434691, phosphoribosylanthranilate isomerase activity (EC 5.3.1.24)
Where:
  1-(o-carboxyphenylamino)-1'-deoxyribulose-5'-phosphate = 1-(2-carboxyphenylamino)-1-deoxy-D-ribulose 5-phosphate
Followed by: step 4

Step 4. indole-3-glycerol-phosphate synthase
Inputs: 1-(o-carboxyphenylamino)-1'-deoxyribulose-5'-phosphate
Outputs: CO2 + H2O + indole-3-glycerol-phosphate
Takes place in: chloroplast
Enzyme or catalyst: LOC18447601, indole-3-glycerol-phosphate synthase activity (EC 4.1.1.48)
Where:
  indole-3-glycerol-phosphate = 1-C-(indol-3-yl)glycerol 3-phosphate
Followed by: step 5

Step 5. Indole-3-glycerol-phosphate lyase
Inputs: indole-3-glycerol-phosphate
Outputs: D-glyceraldehyde-3-phosphate + indole
Takes place in: chloroplast
Enzyme or catalyst: tryptophan synthase, indole-3-glycerol-phosphate lyase activity (EC 4.1.2.8)
Where:
  D-glyceraldehyde-3-phosphate = glyceraldehyde 3-phosphate
  indole = 1H-indole
  tryptophan synthase = complex of Homologues of Tryptophan synthase alpha-subunit (Os03g0797500), tryptophan synthase beta subunit
  Homologues of Tryptophan synthase alpha-subunit (Os03g0797500) = any of LOC18429537, LOC18429538
  tryptophan synthase beta subunit = any of LOC18447906, TSBTYPE2
Followed by: step 6

Step 6. Tryptophan synthase
Inputs: L-Ser + indole
Outputs: H2O + L-Trp
Takes place in: chloroplast
Enzyme or catalyst: tryptophan synthase, tryptophan synthase activity (EC 4.2.1.20)
Where:
  L-Ser = L-serine zwitterion
  L-Trp = L-tryptophan zwitterion

Genes (11): ASA1, LOC18425060, LOC18429537, LOC18429538, LOC18430452, LOC18434691, LOC18437358, LOC18439193, LOC18447601, LOC18447906, TSBTYPE2

These steps make up the pathway: Tryptophan biosynthesis
Plant Reactome R-ATR-1119494; GO: L-tryptophan biosynthetic process (GO:0000162)

Parent pathway: Amino acid biosynthesis